L-histidine biosynthesis in Burkholderia seminalis

Class: Amino-acid biosynthesis. Proteins placed by automatic annotation (unreviewed entries).

Sub-pathway: L-histidine from 5-phospho-alpha-D-ribose 1-diphosphate
Step 7 of 9: histidinol-phosphate transaminase (EC 2.6.1.9). Genes: hisC (DT99_002055, A0A8A8D2Z8), hisC (DT99_030855, A0A8A8DEU7)
  L-histidinol phosphate + 2-oxoglutarate = 3-(imidazol-4-yl)-2-oxopropyl phosphate + L-glutamate [RHEA:23744]
